Phagosome - Fusarium vanettenii
KEGG pathway nhe04145
Organism: Fusarium vanettenii (Eukaryotes > Fungi > Ascomycetes > Sordariomycetes)
The steps and any description are KEGG's general ones. This genome's genes are matched to them by orthology.
Class: Cellular Processes > Transport and catabolism

[Interactions and regulation (reference wiring, genes placed by orthology)]
  NECHADRAFT_102393 [RAB5C]/NECHADRAFT_62851 [RAB5C] binds NECHADRAFT_36373 [PIK3C3].
  The complex of NECHADRAFT_58345 [DYNC1H]/NECHADRAFT_74962 [DYNC1I]/NECHADRAFT_32727 [DYNC1LI] + NECHADRAFT_71983 [RAB7A] binds the complex of NECHADRAFT_103165 [TUBA]/NECHADRAFT_98894 [TUBA] + NECHADRAFT_98257 [TUBB] group (NECHADRAFT_98257 [TUBB], NECHADRAFT_70670 [TUBB], NECHADRAFT_66759 [TUBB], NECHADRAFT_68754 [TUBB]).
  NECHADRAFT_103165 [TUBA]/NECHADRAFT_98894 [TUBA] binds NECHADRAFT_98257 [TUBB] group.

[Genes]
  NECHADRAFT_102841: hypothetical protein [K08517]
  NECHADRAFT_102393: hypothetical protein [K07889]
  NECHADRAFT_62851: hypothetical protein [K07889]
  NECHADRAFT_36373: hypothetical protein [K00914; EC 2.7.1.137]
  NECHADRAFT_77902: hypothetical protein [K12182]
  NECHADRAFT_71913: hypothetical protein [K02145; EC 7.1.2.2]
  NECHADRAFT_98895: hypothetical protein [K02147]
  NECHADRAFT_98650: hypothetical protein [K02148]
  NECHADRAFT_94214: hypothetical protein [K02149]
  NECHADRAFT_58964: hypothetical protein [K02150]
  NECHADRAFT_66560: hypothetical protein [K02151]
  NECHADRAFT_43033: hypothetical protein [K02152]
  NECHADRAFT_50214: hypothetical protein [K02153]
  NECHADRAFT_90236: hypothetical protein [K02154]
  NECHADRAFT_60724: hypothetical protein [K02146]
  NECHADRAFT_65526: hypothetical protein [K02144]
  NECHADRAFT_100472: hypothetical protein [K02155]
  NECHADRAFT_83836: hypothetical protein [K02155]
  NECHADRAFT_103721: hypothetical protein [K02155]
  NECHADRAFT_72245: hypothetical protein [K03661]
  NECHADRAFT_71983: hypothetical protein [K07897; EC 3.6.5.2]
  NECHADRAFT_58345: hypothetical protein [K10413]
  NECHADRAFT_74962: hypothetical protein [K10415]
  NECHADRAFT_32727: hypothetical protein [K10416]
  NECHADRAFT_103165: hypothetical protein [K07374]
  NECHADRAFT_98894: hypothetical protein [K07374]
  NECHADRAFT_98257: hypothetical protein [K07375]
  NECHADRAFT_70670: hypothetical protein [K07375]
  NECHADRAFT_66759: hypothetical protein [K07375]
  NECHADRAFT_68754: hypothetical protein [K07375]
  NECHADRAFT_65911: hypothetical protein [K00921; EC 2.7.1.150]
  NECHADRAFT_39582: hypothetical protein [K10089]
  NECHADRAFT_70864: hypothetical protein [K10956]
  NECHADRAFT_65220: hypothetical protein [K09481]
  NECHADRAFT_92115: hypothetical protein [K07342]
  NECHADRAFT_65663: hypothetical protein [K08054]
  NECHADRAFT_93345: hypothetical protein [K21421; EC 1.-.-.-]
  NECHADRAFT_67614: hypothetical protein [K04392]
